23S rRNA modification in Metabacillus sediminilitoris DSL-17

Genome GCF_009720625.1 (Bacilli); 8 of 12 orthologous groups present.

- RlmH, 23S rRNA pseudoU1915 N3-methylase RlmH (COG1576; EC 2.1.1.177): GMB29_RS26660 (WP_136356281.1, 159 aa)
  pseudouridine(1915) in 23S rRNA + S-adenosyl-L-methionine = N(3)-methylpseudouridine(1915) in 23S rRNA + S-adenosyl-L-homocysteine + H(+)
- RlmK, 23S rRNA G2069 N7-methylase RlmK or C1962 C5-methylase RlmI (COG1092; EC 2.1.1.264): GMB29_RS02635 (WP_136356001.1, 398 aa)
  guanosine(2069) in 23S rRNA + S-adenosyl-L-methionine = N(2)-methylguanosine(2069) in 23S rRNA + S-adenosyl-L-homocysteine + H(+)
- RlmL, 23S rRNA G2445 N2-methylase RlmL (COG0116; EC 2.1.1.173): GMB29_RS16285 (WP_136351032.1, 381 aa)
  guanosine(2445) in 23S rRNA + S-adenosyl-L-methionine = N(2)-methylguanosine(2445) in 23S rRNA + S-adenosyl-L-homocysteine + H(+)
- RlmN, 23S rRNA A2503 and tRNA A37 adenine C2-methylase RlmN (COG0820; EC 2.1.1.192): GMB29_RS17645 (WP_136351285.1, 373 aa)
  (1) adenosine(2503) in 23S rRNA + 2 reduced [2Fe-2S]-[ferredoxin] + 2 S-adenosyl-L-methionine = 2-methyladenosine(2503) in 23S rRNA + 5'-deoxyadenosine + L-methionine + 2 oxidized [2Fe-2S]-[ferredoxin] + S-adenosyl-L-homocysteine. (2) adenosine(37) in tRNA + 2 reduced [2Fe-2S]-[ferredoxin] + 2 S-adenosyl-L-methionine = 2-methyladenosine(37) in tRNA + 5'-deoxyadenosine + L-methionine + 2 oxidized [2Fe-2S]-[ferredoxin] + S-adenosyl-L-homocysteine
- RlhA, 23S rRNA C2501 and tRNA U34 5'-hydroxylation protein RlhA/YrrN/YrrO (COG0826): GMB29_RS13555 (WP_136354399.1, 315 aa)
- RluA, 23S rRNA- or tRNA-specific pseudouridine synthase RluA (COG0564; EC 5.4.99.28;EC 5.4.99.29): GMB29_RS03600 (WP_136353483.1, 302 aa), GMB29_RS05005 (WP_136355159.1, 301 aa), GMB29_RS17790 (WP_136351308.1, 304 aa)
  uridine(32) in tRNA = pseudouridine(32) in tRNA; uridine(746) in 23S rRNA = pseudouridine(746) in 23S rRNA
- MrnC, 23S rRNA maturation mini-RNase III (COG1939; EC 3.1.26.-): GMB29_RS00625 (WP_136357958.1, 141 aa)
- YhaM, 23S rRNA maturation 3'-5' exoribonuclease YhaM (COG3481): GMB29_RS04160 (WP_136353684.1, 314 aa)
Not found in this genome: RlmE (COG0293), RlmF (COG3129), RlmJ (COG2961), RlmM (COG2933)
